Pyridoxine 5'-phosphate biosynthesis in Segatella baroniae F0067

Class: Cofactor biosynthesis. Proteins placed by automatic annotation (unreviewed entries).

Sub-pathway: pyridoxine 5'-phosphate from D-erythrose 4-phosphate
Step 3 of 5: phosphoserine transaminase (EC 2.6.1.52). Genes: serC (HMPREF9135_1324, U2P8Q4)
  O-phospho-L-serine + 2-oxoglutarate = 3-phosphooxypyruvate + L-glutamate [RHEA:14329]
  4-(phosphooxy)-L-threonine + 2-oxoglutarate = (R)-3-hydroxy-2-oxo-4-phosphooxybutanoate + L-glutamate [RHEA:16573]
